L-histidine biosynthesis in Chloroherpeton thalassium ATCC 35110

Class: Amino-acid biosynthesis. Proteins placed by automatic annotation (unreviewed entries).

Sub-pathway: L-histidine from 5-phospho-alpha-D-ribose 1-diphosphate
Step 1 of 9: ATP phosphoribosyltransferase (EC 2.4.2.17). Genes: hisG (Ctha_0580, B3QV97)
  1-(5-phospho-beta-D-ribosyl)-ATP + diphosphate = 5-phospho-alpha-D-ribose 1-diphosphate + ATP [RHEA:18473]
Step 5 of 9: imidazole glycerol-phosphate synthase (EC 4.3.2.10); glutaminase (EC 3.5.1.2). Genes: hisH (Ctha_1400, B3QRR0)
  5-[(5-phospho-1-deoxy-D-ribulos-1-ylimino)methylamino]-1-(5-phospho-beta-D-ribosyl)imidazole-4-carboxamide + L-glutamine = D-erythro-1-(imidazol-4-yl)glycerol 3-phosphate + 5-amino-1-(5-phospho-beta-D-ribosyl)imidazole-4-carboxamide + L-glutamate + H(+) [RHEA:24793]
  L-glutamine + H2O = L-glutamate + NH4(+) [RHEA:15889]
Step 7 of 9: histidinol-phosphate transaminase (EC 2.6.1.9). Genes: hisC (Ctha_0158, B3QSY6)
  L-histidinol phosphate + 2-oxoglutarate = 3-(imidazol-4-yl)-2-oxopropyl phosphate + L-glutamate [RHEA:23744]
Step 8 of 9: histidinol-phosphatase (EC 3.1.3.15). Genes: Ctha_2295 (B3QWI6)
  L-histidinol phosphate + H2O = L-histidinol + phosphate [RHEA:14465]
Step 9 of 9: histidinol dehydrogenase (EC 1.1.1.23). Genes: hisD (Ctha_0232, B3QTF7)
  L-histidinol + 2 NAD(+) + H2O = L-histidine + 2 NADH + 3 H(+) [RHEA:20641]
